Pathway: Biosynthesis of various plant secondary metabolites - Deinococcus sp. AJ005
KEGG pathway dein00999
Organism: Deinococcus sp. AJ005 (Prokaryotes > Bacteria > Deinococcota > Deinococcus)
The steps and any description are KEGG's general ones. This genome's genes are matched to them by orthology.
Class: Metabolism > Biosynthesis of other secondary metabolites

## Reactions
L-Methionine => S-Adenosyl-L-methionine. Orthophosphate + Diphosphate + S-Adenosyl-L-methionine <=> ATP + L-Methionine + H2O (R00177, EC 2.5.1.6). Catalysed by S-adenosylmethionine synthetase: DAAJ005_15690.
cis-beta-D-Glucosyl-2-hydroxycinnamate => cis-2-Hydroxycinnamate. cis-beta-D-Glucosyl-2-hydroxycinnamate + H2O <=> cis-2-Hydroxycinnamate + D-Glucose (R04998, EC 3.2.1.21). Catalysed by beta-glucosidase: DAAJ005_09725, DAAJ005_01695; beta-glucosidase: DAAJ005_09740.
